GMP biosynthesis in Hyalangium minutum

Class: Purine metabolism. Proteins placed by automatic annotation (unreviewed entries).

Sub-pathway: GMP from XMP (L-Gln route)
Step 1 of 1: GMP synthase (glutamine-hydrolyzing) (EC 6.3.5.2). Genes: guaA (DB31_5136, A0A085WQY1)
  XMP + L-glutamine + ATP + H2O = GMP + L-glutamate + AMP + diphosphate + 2 H(+) [RHEA:11680]
